Organism: Lycium barbarum. Proteins placed by automatic annotation (unreviewed entries).

Sub-pathway: betaine aldehyde from choline (monooxygenase route)
Step 1 of 1: choline monooxygenase (EC 1.14.15.7). Genes: D2DEK9
  choline + 2 reduced [2Fe-2S]-[ferredoxin] + O2 + 2 H(+) = betaine aldehyde hydrate + 2 oxidized [2Fe-2S]-[ferredoxin] + H2O [RHEA:17769]

Pathway: betaine biosynthesis via choline pathway (amine and polyamine biosynthesis) in Lycium barbarum.
